GNG11: predicted functional interactions
Reactome functional interaction network. Organism: Homo sapiens.

GNG11 has a predicted functional interaction (classifier score) with GNG10 (0.90), GNG2 (0.91), GNG5 (0.88).